Organism: Halorubrum aquaticum. Proteins placed by automatic annotation (unreviewed entries).

Member: glycine hydroxymethyltransferase (EC 2.1.2.1). Genes: glyA (SAMN04488066_1292, A0A1I3CTH0)
  (6R)-5,10-methylene-5,6,7,8-tetrahydrofolate + glycine + H2O = (6S)-5,6,7,8-tetrahydrofolate + L-serine [RHEA:15481]
Member: formate--tetrahydrofolate ligase (EC 6.3.4.3). Genes: fhs (SAMN04488066_101295, A0A1I2Z7W1)
  (6S)-5,6,7,8-tetrahydrofolate + formate + ATP = (6R)-10-formyltetrahydrofolate + ADP + phosphate [RHEA:20221]
Member: methenyltetrahydrofolate cyclohydrolase (EC 3.5.4.9); methylenetetrahydrofolate dehydrogenase (NADP(+)) (EC 1.5.1.5). Genes: folD (SAMN04488066_10217, A0A1I2ZER4)
  (6R)-5,10-methenyltetrahydrofolate + H2O = (6R)-10-formyltetrahydrofolate + H(+) [RHEA:23700]
  (6R)-5,10-methylene-5,6,7,8-tetrahydrofolate + NADP(+) = (6R)-5,10-methenyltetrahydrofolate + NADPH [RHEA:22812]

Pathway: tetrahydrofolate interconversion (one-carbon metabolism) in Halorubrum aquaticum.
